One subsystem of EMBL GEMs Solemya velesiana gill symbiont, a genome-scale metabolic model of Solemya velesiana gill symbiont: 4 reactions.
The model file names no subsystems; reactions are grouped by the subsystem or pathway that their identifiers have in BiGG, VMH, KEGG or MetaCyc, so a group may be only a fragment of its pathway.

- H2O + Formamide → Formate + Ammonium in the cytosol. FORAMD (EC 3.5.1.49), no gene assigned.
- 2 Glyoxylate + H+ → CO2 + 2 Hydroxy 3 oxopropanoate in the cytosol. Glyoxalate carboligase (EC 4.1.1.47), no gene assigned.
- (R)-Glycerate + Nicotinamide adenine dinucleotide ⇌ H+ + Nicotinamide adenine dinucleotide - reduced + 2 Hydroxy 3 oxopropanoate in the cytosol. 2 hydroxy 3 oxopropionate reductase  NAD (EC 1.1.1, 1.1.1.60), no gene assigned.
- 2-Methylcitrate ⇌ Methylisocitrate in the cytosol. Methyl cis aconitase, no gene assigned.

Subsystem: Carbohydrates and related molecules